Organism: Lactuca sativa
Source: LettuceCyc enzyme list, placed on PMN pathways by enzyme name (computationally predicted pathway/genome database)

Steps:
1. urate + dioxygen + H2O => (S)-5-hydroxyisourate + hydrogen peroxide (EC 1.7.3.3)
   enzyme: urate hydroxylase, encoded by LSAT_1_V5_GN_2_105841
2. (S)-5-hydroxyisourate + H2O => (S)-2-oxo-4-hydroxy-4-carboxy-5-ureidoimidazoline + H+ (EC 3.5.2.17)
   enzyme: 5-hydroxyisourate hydrolase, encoded by LSAT_1_V5_GN_7_10860
3. H+ + (S)-2-oxo-4-hydroxy-4-carboxy-5-ureidoimidazoline => (S)-(+)-allantoin + CO2 (EC 4.1.1.97)
   enzyme: 5-hydroxy-2-oxo-4-ureido-2,5-dihydro-1H imidazole-5-carboxylate decarboxylase, encoded by LSAT_1_V5_GN_7_10860

Genes (2): LSAT_1_V5_GN_2_105841, LSAT_1_V5_GN_7_10860

The pathway described above is: urate conversion to allantoin I

Identifier: PWY-5691
Pathway class: Urate Degradation
Linked pathways: (S)-(+)-allantoin -> Allantoin Degradation
Evidence in the reference record: computational, experimental
References: PMID 1998721

Summary (from the reference record of this pathway):
The purine degradation pathway plays an important role in nitrogen metabolism in most organisms. The final product of de novo purine biosynthesis, IMP, is degraded through sequential enzymatic steps into urate, which contains a high level of nitrogen [PMID 11891236] (see purine nucleotides degradation I (plants)). In most organisms, including some bacteria, plants, and certain animals, urate is metabolized via a common pathway, producing the stereospecific form (S)-(+)-allantoin as the final product [PMID 16317038]. Some organisms that are not able to degrade urate include humans, apes, birds and reptiles [PMID 16462750]. It has previously been thought that allantoin is formed from urate in a single step, catalyzed by sepiapterin reductase. However, it is now established that the process involves three different enzymes [PMID 16462750]. In the first step of the pathway factor-independent urate hydroxylase catalyzes the conversion of urate to 5-hydroxyisourate. 5-hydroxyisourate is relatively unstable, and indeed decomposes in vitro to yield allantoin. However, this spontaneous reaction is unlikely to be physiologically relevant, because spontaneous decomposition yields racemic allantoin, while organisms contain mostly the (S)-(+)-allantoin enantiomer. An enzyme that catalyzes the hydrolysis of the N1-C6 bond of 5-hydroxyisourate, forming 2-oxo-4-hydroxy-4-carboxy-5-ureidoimidazoline, has been discovered and isolated from Glycine max [PMID 10567345]. An enzyme that catalyzes the decarboxylation of 2-oxo-4-hydroxy-4-carboxy-5-ureidoimidazoline to (S)-(+)-allantoin was first discovered in mouse [PMID 16462750] and later purified from Arabidopsis thaliana col[PMID 20167108, 20511299] and Bacillus subtilis [PMID 17567580]. This pathway is part of various metaboilc processes, including both degradative pathways, such as the degradation of purines to glyoxylate and urea or ammonia, and biosynthetic pathways, such as the plant biosynthesis of ureides, which is part of the mechanism used by tropical legumes to trasport the nitrogen fixed by their bacterial symbionts in the root nodules to the rest of the plant (see ureide biosynthesis).
